MapMan bin: Clade-specific metabolism > Brassicaceae > glucosinolate biosynthesis > secondary modifications > benzoyl-CoA ligase (BZO1)
Species: Schrenkiella parvula
Database: MapMan bin assignment (PLAZA 5.0)
Identifier: 30.1.1.10.5
Parent bin: Clade-specific metabolism > Brassicaceae > glucosinolate biosynthesis > secondary modifications

Genes assigned to this bin (2):
- Sp5g20940
- Sp5g20890
